RNA biosynthesis > RNA polymerase II-dependent transcription > transcription elongation > SPT6-IWS1 transcription elongation complex > component SPT6
Davidia involucrata, MapMan bin assignment (PLAZA 5.0)

Identifier: 15.3.5.4.1
Parent bin: RNA biosynthesis > RNA polymerase II-dependent transcription > transcription elongation > SPT6-IWS1 transcription elongation complex

Genes assigned to this bin (3):
- Dinv10811
- Dinv13151
- Dinv13155
